Pathway: Two-component system - Spiroplasma sabaudiense
KEGG pathway ssab02020
Organism: Spiroplasma sabaudiense (Prokaryotes > Bacteria > Mycoplasmatota > Spiroplasma)
Projected from a reference pathway through KEGG orthologs, so not all of it need apply to this organism.
Only part of this genome's gene assignments is listed here.
Class: Environmental Information Processing > Signal transduction

Two-component signal transduction systems enable bacteria to sense, respond, and adapt to changes in their environment or in their intracellular state. Each two-component system consists of a sensor protein-histidine kinase (HK) and a response regulator (RR). In the prototypical two-component pathway, the sensor HK phosphorylates its own conserved His residue in response to a signal(s) in the environment. Subsequently, the phosphoryl group of HK is transferred onto a specific Asp residue on the RR. The activated RR can then effect changes in cellular physiology, often by regulating gene expression. Two-component pathways thus often enable cells to sense and respond to stimuli by inducing changes in transcription.

[Genes]
* pstS (SSABA_v1c06500): phosphate transport system substrate-binding protein [K02040]
* dnaA (SSABA_v1c00010): chromosomal replication initiator protein [K02313]
